A KEGG organism pathway
Organism: Bifidobacterium longum subsp. longum KACC 91563 (Prokaryotes > Bacteria > Actinomycetota > Bifidobacterium)
Derived from the reference map by orthology, which does not show that the pathway is active here.

[Reactions]
* Acetyl-CoA => Malonyl-CoA. ATP + Acetyl-CoA + HCO3- <=> ADP + Orthophosphate + Malonyl-CoA (R00742, EC 6.4.1.2). Catalysed by acetyl-CoA/propionyl-CoA/long-chain acyl-CoA carboxylase, biotin carboxylase, biotin carboxyl carrier protein: BLNIAS_00201.
* Malonyl-CoA + Acyl-carrier protein => Malonyl-[acyl-carrier protein]. Malonyl-CoA + Acyl-carrier protein <=> CoA + Malonyl-[acyl-carrier protein] (R01626, EC 2.3.1.-). Catalysed by fatty acid synthase, bacteria type: fabD (BLNIAS_00207).
* Very-long-chain acyl-CoA => Very-long-chain alpha-carboxyacyl-CoA. ATP + Very-long-chain acyl-CoA + HCO3- <=> ADP + Orthophosphate + Very-long-chain alpha-carboxyacyl-CoA (R13256, EC 6.4.1.-). Catalysed by acetyl-CoA/propionyl-CoA/long-chain acyl-CoA carboxylase, biotin carboxylase, biotin carboxyl carrier protein: BLNIAS_00201.

[Compounds on the reference map, across all species]
Acetyl-CoA; D-Glucose; Malonyl-CoA; Acyl-carrier protein; alpha,alpha-Trehalose; Malonyl-[acyl-carrier protein]; Long-chain acyl-CoA; Apo-[acyl-carrier protein]; Long-chain acyl-[acyl-carrier protein]; Very-long-chain acyl-CoA; Glucose monomycolate; Very-long-chain alpha-carboxyacyl-CoA; Long-chain 3-oxoacyl-[acyl-carrier protein]; Long-chain (3R)-3-hydroxyacyl-[acyl-carrier protein]; Long-chain trans-2-enoyl-[acyl-carrier protein]; Very-long-chain acyl-[acyl-carrier protein]; Very-long-chain 3-oxoacyl-[acyl-carrier protein]; Very-long-chain (3R)-3-hydroxyacyl-[acyl-carrier protein]; Very-long-chain trans-2-enoyl-[acyl-carrier protein]; Ultra-long-chain mono-unsaturated acyl-[acyl-carrier protein]; Ultra-long-chain mono-unsaturated 3-oxo-fatty acyl-[acyl-carrier protein]; Ultra-long-chain mono-unsaturated (3R)-3-hydroxyacyl-[acyl-carrier protein]; Ultra-long-chain mono-unsaturated trans-2-enoyl-[acyl-carrier protein]; Ultra-long-chain di-unsaturated acyl-[acyl-carrier protein]; Ultra-long-chain di-unsaturated 3-oxo-fatty acyl-[acyl-carrier protein]; Ultra-long-chain di-unsaturated (3R)-3-hydroxyacyl-[acyl-carrier protein]; Ultra-long-chain di-unsaturated trans-2-enoyl-[acyl-carrier protein]; Meromycolic acid; Meromycoloyl-[acp Pks13]; Trehalose mycolic-beta-ketoester; Trehalose monomycolate; Trehalose dimycolate; Mycolic acid; mAGP

This pathway is Mycolic acid biosynthesis - Bifidobacterium longum subsp. longum KACC 91563.
KEGG pathway blk00074
Class: Metabolism > Lipid metabolism

Mycolic acids are alpha-alkyl, beta-hydroxy long-chain fatty acids, which are essential components of the cell walls of mycobacteria and related bacteria such as Nocardia and Rhodococcus. The structures of mycolic acids are composed of a meromycolic chain and an alpha-branch. Functional groups and carbon chain lengths vary depending on the genus, species and strain levels of bacteria. Corynebacteria also synthesize mycolic acids, called corynomycolic acids, which are shorter and less modified than mycobacterial mycolic acids. In mycobacteria, the biosynthetic pathway starts with de novo synthesis and elongation of fatty acids by FAS I and FAS II, respectively. FAS II products undergo further elongation, desaturation and modification to produce meromycolic acids, while carboxylation of very-long-chain acyl-CoA further elongated by FAS I yields carboxyacyl-CoA (alpha-branch). Mycolic beta-ketoester formed by condensation of the activated meromycolic chain and the carboxylated acyl chain, upon reduction, leads to the mature mycolate, TMM (trehalose monomycolate). Mycolyltransferase (Ag85) then catalyzes the transfer of a mycolate from TMM to the cell wall arabinogalactan and to other TMMs to form mAGP and TDM (trehalose dimycolate), respectively.

[Related pathways]
* Fatty acid biosynthesis; Starch and sucrose metabolism
